A KEGG organism pathway
Organism: Alicyclobacillus acidocaldarius subsp. acidocaldarius DSM 446 (Prokaryotes > Bacteria > Bacilli > Alicyclobacillus)
Derived from the reference map by orthology, which does not show that the pathway is active here.

Reactions
* Xylitol <=> D-Xylulose. Xylitol + NAD+ <=> D-Xylulose + NADH + H+ (R01896, EC 1.1.1.14). Catalysed by L-iditol 2-dehydrogenase: Aaci_2330, Aaci_2517.
* D-Xylulose <=> D-Xylulose 5-phosphate. ATP + D-Xylulose <=> ADP + D-Xylulose 5-phosphate (R01639, EC 2.7.1.17). Catalysed by xylulokinase: Aaci_2179.
* D-Glucose 1-phosphate => UDP-glucose. UTP + D-Glucose 1-phosphate <=> Diphosphate + UDP-glucose (R00289, EC 2.7.7.9). Catalysed by UTP--glucose-1-phosphate uridylyltransferase: Aaci_2073.
* D-Mannonate <=> 2-Dehydro-3-deoxy-D-gluconate. D-Mannonate <=> 2-Dehydro-3-deoxy-D-gluconate + H2O (R05606, EC 4.2.1.8). Catalysed by mannonate dehydratase: Aaci_2289.
* D-Tagaturonate => D-Altronate. D-Altronate + NAD+ <=> D-Tagaturonate + NADH + H+ (R02555, EC 1.1.1.58). Catalysed by tagaturonate reductase: Aaci_1577.
* D-Altronate => 2-Dehydro-3-deoxy-D-gluconate. D-Altronate <=> 2-Dehydro-3-deoxy-D-gluconate + H2O (R01540, EC 4.2.1.7). Catalysed by altronate hydrolase: Aaci_1575.
* L-Xylulose <=> L-Xylulose 1-phosphate. ATP + L-Xylulose <=> ADP + L-Xylulose 1-phosphate (R01902, EC 2.7.1.5). Catalysed by rhamnulokinase: Aaci_0704.
* L-Xylulose <=> L-Lyxose (R01906, EC 5.3.1.-). Catalysed by L-rhamnose isomerase / sugar isomerase: Aaci_0706.
* D-Xylose => D-Xylonolactone. D-Xylose + NAD+ <=> D-Xylonolactone + NADH + H+ (R01429, EC 1.1.1.121, 1.1.1.175). Catalysed by D-xylose 1-dehydrogenase (NADP+, D-xylono-1,5-lactone-forming): Aaci_2618.
* 2,5-Dioxopentanoate => 2-Oxoglutarate. 2,5-Dioxopentanoate + NAD+ + H2O <=> 2-Oxoglutarate + NADH + H+ (R11768, EC 1.2.1.-). Catalysed by alpha-ketoglutaric semialdehyde dehydrogenase: Aaci_0316.
* D-Xylose => D-Xylonolactone. D-Xylose + NADP+ <=> D-Xylonolactone + NADPH + H+ (R01430, EC 1.1.1.179). Catalysed by D-xylose 1-dehydrogenase (NADP+, D-xylono-1,5-lactone-forming): Aaci_2618.
* D-Xylose <=> D-Xylulose (R01432, EC 5.3.1.5). Catalysed by xylose isomerase: Aaci_2180.
* D-Ribulose 5-phosphate <=> D-Xylulose 5-phosphate (R01529, EC 5.1.3.1). Catalysed by ribulose-phosphate 3-epimerase: Aaci_1327.
* D-Ribulose <=> D-Ribulose 5-phosphate. ATP + D-Ribulose <=> ADP + D-Ribulose 5-phosphate (R01526, EC 2.7.1.16). Catalysed by L-ribulokinase: Aaci_2899.
* L-Arabinose <=> L-Ribulose (R01761, EC 5.3.1.4). Catalysed by L-arabinose isomerase: Aaci_2897.
* L-Ribulose <=> L-Ribulose 5-phosphate. ATP + L-Ribulose <=> ADP + L-Ribulose 5-phosphate (R02439, EC 2.7.1.16). Catalysed by L-ribulokinase: Aaci_2899.
* L-Ribulose 5-phosphate <=> D-Xylulose 5-phosphate (R05850, EC 5.1.3.4). Catalysed by L-ribulose-5-phosphate 4-epimerase: Aaci_2898.

The pathway described above: Pentose and glucuronate interconversions - Alicyclobacillus acidocaldarius subsp. acidocaldarius DSM 446
KEGG pathway aac00040
Class: Metabolism > Carbohydrate metabolism
